Trehalose biosynthesis in Novosphingobium marinum

Class: Glycan biosynthesis. Proteins placed by automatic annotation (unreviewed entries).

Member: alpha,alpha-trehalose-phosphate synthase (UDP-forming) (EC 2.4.1.15). Genes: FHS75_002383 (A0A7Z0BTI6)
  D-glucose 6-phosphate + UDP-alpha-D-glucose = alpha,alpha-trehalose 6-phosphate + UDP + H(+) [RHEA:18889]
Member: trehalose-phosphatase (EC 3.1.3.12). Genes: FHS75_003009 (A0A7Y9Y0T9), FHS75_002381 (A0A7Z0BUA3)
  alpha,alpha-trehalose 6-phosphate + H2O = alpha,alpha-trehalose + phosphate [RHEA:23420]
Other members. Genes: FHS75_001605 (A0A7Z0BSU0)
